Pathway: ABC transporters - Lentibacter algarum
KEGG pathway lalg02010
Organism: Lentibacter algarum (Prokaryotes > Bacteria > Alphaproteobacteria > Lentibacter)
Derived from the reference map by orthology, which does not show that the pathway is active here.
Class: Environmental Information Processing > Membrane transport

The ATP-binding cassette (ABC) transporters form one of the largest known protein families, and are widespread in bacteria, archaea, and eukaryotes. They couple ATP hydrolysis to active transport of a wide variety of substrates such as ions, sugars, lipids, sterols, peptides, proteins, and drugs. The structure of a prokaryotic ABC transporter usually consists of three components; typically two integral membrane proteins each having six transmembrane segments, two peripheral proteins that bind and hydrolyze ATP, and a periplasmic (or lipoprotein) substrate-binding protein. Many of the genes for the three components form operons as in fact observed in many bacterial and archaeal genomes. On the other hand, in a typical eukaryotic ABC transporter, the membrane spanning protein and the ATP-binding protein are fused, forming a multi-domain protein with the membrane-spanning domain (MSD) and the nucleotide-binding domain (NBD).

## Interactions and regulation (reference wiring, genes placed by orthology)
* Key: -> activation, -| inhibition, => induced expression, =| repressed expression, --- binding, -+- dissociation, ..> indirect effect, -/- lost interaction, ... state change.
* Orthophosphate is linked to the complex of pstB + pstA + pstC + LentiSH36_01237 [pstS]/LentiSH36_02876 [pstS] (relation type not given)
* Tungstate is linked to the complex of LentiSH36_02647 [tupC] + LentiSH36_02646 [tupB] + LentiSH36_02648 [tupA] (relation type not given)
* Capsular polysaccharide is linked to the complex of LentiSH36_00663 [kpsT]/LentiSH36_02602 [kpsT] + LentiSH36_00662 [kpsE] (relation type not given)
* Taurine is linked to the complex of LentiSH36_00031 [tauB] + LentiSH36_00030 [tauC] + tauA (relation type not given)
* Octopine/Nopaline is linked to hisP_2 (relation type not given)
* Spermidine/Putrescine is linked to the complex of potG_1/LentiSH36_02095 [potA] + potH_1/potH_2 + potI_1/potC1 + potF_1/potD (relation type not given)
* Thiamine is linked to the complex of thiQ + thiP + thiB (relation type not given)
* Fe3+ is linked to the complex of LentiSH36_01596 [afuC] + sfuB + futA/LentiSH36_02308 [afuA] (relation type not given)
* Molybdate is linked to the complex of modC + modB + modA (relation type not given)
* L-Amino acid is linked to the complex of bztD + bztC + bztB + bztA (relation type not given)
* Lipoprotein is linked to the complex of lolD + lolC (relation type not given)
* Putrescine is linked to the complex of potI_2 + potG_2 + potF_2 + potH_3 (relation type not given)
* Lipopolysaccharide is linked to the complex of lptB + LentiSH36_01618 [lptG] + LentiSH36_01617 [lptF] (relation type not given)
* Heme is linked to the complex of ccmA + ccmB + ccmC (relation type not given)
* Betaine/Choline/L-Proline is linked to the complex of LentiSH36_01737 [proV] + LentiSH36_01736 [proW] + gbuC (relation type not given)
* L-Lysine/L-Arginine/L-Ornithine is linked to hisP_1 (relation type not given)
* L-Valine/L-Leucine/L-Isoleucine is linked to the complex of livF group (livF, LentiSH36_00188 [livF], LentiSH36_01028 [livF], LentiSH36_01250 [livF], LentiSH36_02319 [livF]) + LentiSH36_00187 [livG] group (LentiSH36_00187 [livG], LentiSH36_01029 [livG], LentiSH36_01249 [livG], LentiSH36_02324 [livG], LentiSH36_02847 [livG]) + LentiSH36_01253 [livM]/LentiSH36_02321 [livM]/LentiSH36_02846 [livM] + LentiSH36_01031 [livH] group (LentiSH36_01031 [livH], LentiSH36_01252 [livH], LentiSH36_02323 [livH], LentiSH36_02845 [livH]) + LentiSH36_01032 [livK] group (LentiSH36_01032 [livK], LentiSH36_01248 [livK], LentiSH36_02320 [livK], LentiSH36_02844 [livK]) (relation type not given)
* Phospholipid is linked to the complex of LentiSH36_01474 [mlaF] + LentiSH36_01473 [mlaE] + LentiSH36_00236 [mlaC] + LentiSH36_01018 [mlaD] (relation type not given)
* Adenosine/Inosine/Uridine is linked to the complex of LentiSH36_00150 [bmpA]/LentiSH36_00635 [bmpA] + LentiSH36_00151 [nupC]/LentiSH36_00632 [nupC] + rbsA1/LentiSH36_00153 [nupA] + LentiSH36_00152 [nupB]/LentiSH36_00633 [nupB] (relation type not given)
* Zinc cation is linked to the complex of znuC + znuB + LentiSH36_02403 [znuA] (relation type not given)
* Fe2+/Manganese is linked to the complex of LentiSH36_02577 [sitB] + mntD + mntC + mntA (relation type not given)
* Biotin is linked to bioY (relation type not given)
* Biotin is linked to bioY (relation type not given)

## Genes
* LentiSH36_00030: ABC transporter permease protein [K15552]
* LentiSH36_00031: putative taurine import ATP-binding protein [K10831; EC 7.6.2.7]
* tauA (LentiSH36_00032): Sulfate starvation-induced protein 1 [K15551]
* potG_1 (LentiSH36_00133): putrescine transport ATP-binding protein PotG [K11072; EC 7.6.2.11]
* potH_1 (LentiSH36_00134): putrescine transport system permease protein PotH [K11071]
* potI_1 (LentiSH36_00135): putrescine transport system permease protein PotI [K11070]
* potF_1 (LentiSH36_00136): putrescine-binding periplasmic protein PotF [K11069]
* LentiSH36_00150: putative basic membrane lipoprotein [K07335]
* LentiSH36_00151: ABC transporter, permease protein [K23536]
* LentiSH36_00152: ABC transporter, permease protein [K23535]
* LentiSH36_00153: ABC transporter, ATP-binding protein [K23537]
* LentiSH36_00187: putative branched-chain amino acid transporter, ATP-binding protein [K01995]
* LentiSH36_00188: putative branched-chain amino acid transporter, ATP-binding protein [K01996]
* aprD (LentiSH36_00234): alkaline protease secretion ATP-binding protein AprD [K12536]
* LentiSH36_00236: putative toluene tolerance protein, Ttg2 family [K07323]
* bztA (LentiSH36_00384): glutamate/glutamine/aspartate/asparagine-binding protein BztA [K09969]
* bztB (LentiSH36_00385): glutamate/glutamine/aspartate/asparagine transport system permease protein BztB [K09970]
* bztC (LentiSH36_00386): glutamate/glutamine/aspartate/asparagine transport system permease protein BztC [K09971]
* bztD (LentiSH36_00387): glutamate/glutamine/aspartate/asparagine transport ATP-binding protein BztD [K09972; EC 7.4.2.1]
* hisP_1 (LentiSH36_00503): histidine transport ATP-binding protein HisP [K23058; EC 7.4.2.1]
* modA (LentiSH36_00514): molybdate-binding periplasmic protein ModA [K02020]
* modB (LentiSH36_00515): molybdenum transport system permease protein ModB [K02018]
* modC (LentiSH36_00516): molybdenum import ATP-binding protein ModC [K02017; EC 7.3.2.5]
* ftsE (LentiSH36_00588): putative cell division ATP-binding protein FtsE [K09812]
* LentiSH36_00589: protein insertion permease FtsX-like protein [K09811]
* LentiSH36_00632: putative permease protein [K23536]
* LentiSH36_00633: putative permease protein [K23535]
* rbsA1 (LentiSH36_00634): ribose import ATP-binding protein RbsA [K23537]
* LentiSH36_00635: putative lipoprotein [K07335]
* LentiSH36_00662: putative capsule polysaccharide export inner-membrane protein [K10107]
* LentiSH36_00663: putative capsular polysaccharide transport system, ATP-binding protein [K09689; EC 7.6.2.12]
* LentiSH36_00862: putative ATP-binding/permease fusion ABC transporter [K12541]
* LentiSH36_00921: putative ATP-binding/permease fusion ABC transporter [K12541]
* LentiSH36_01018: ABC-type transport system involved in resistance to organic solvent, periplasmic component [K02067]
* LentiSH36_01028: putative high-affinity branched-chain amino acid transport ATP-binding protein [K01996]
* LentiSH36_01029: putative high-affinity branched-chain amino acid transport ATP-binding protein [K01995]
* LentiSH36_01031: putative high-affinity branched-chain amino acid transport system permease protein [K01997]
* LentiSH36_01032: hypothetical protein [K01999]
* sfuB (LentiSH36_01046): putative Fe(3+)-transport system protein SfuB [K02011]
* pstB (LentiSH36_01234): phosphate import ATP-binding protein PstB [K02036; EC 7.3.2.1]
* pstA (LentiSH36_01235): putative phosphate transport system permease protein PstA [K02038]
* pstC (LentiSH36_01236): putative phosphate transport system permease protein PstC [K02037]
* LentiSH36_01237: putative phosphate transporter, phosphate-binding protein [K02040]
* LentiSH36_01248: extracellular ligand-binding receptor [K01999]
* LentiSH36_01249: putative branched-chain amino acid transport ATP-binding protein [K01995]
* LentiSH36_01250: putative branched-chain amino acid transport ATP-binding protein [K01996]
* LentiSH36_01252: putative branched-chain amino acid transport system, permease protein [K01997]
* LentiSH36_01253: putative branched-chain amino acid transport system, permease protein [K01998]
* LentiSH36_01473: putative integral membrane protein [K02066]
* LentiSH36_01474: putative ABC transporter, ATP binding protein [K02065]
* LentiSH36_01536: heme exporter protein CcmD [K02196]
* ccmC (LentiSH36_01537): heme exporter protein C [K02195]
* ccmB (LentiSH36_01538): heme exporter protein B [K02194]
* ccmA (LentiSH36_01539): cytochrome c biogenesis ATP-binding export protein CcmA [K02193; EC 7.6.2.5]
* LentiSH36_01552: ABC transporter, ATP-binding protein [K24821]
* LentiSH36_01596: putative putrescine transport ATP-binding protein [K02010; EC 7.2.2.7]
* LentiSH36_01617: putative permease [K07091]
* LentiSH36_01618: putative permease [K11720]
* futA (LentiSH36_01632): iron uptake protein FutA [K02012]
* lolD (LentiSH36_01703): lipoprotein-releasing system ATP-binding protein LolD [K09810; EC 7.6.2.-]
* lolC (LentiSH36_01704): lipoprotein-releasing system transmembrane protein LolC [K09808]
* gbuC (LentiSH36_01735): Glycine betaine/carnitine transport binding protein GbuC precursor [K02002]
* LentiSH36_01736: putative ABC transporter permease protein [K02001]
* LentiSH36_01737: putative glycine betaine transport ATP-binding protein [K02000; EC 7.6.2.9]
* bioY (LentiSH36_01787): Biotin ECF transporter S component BioY [K03523]
* LentiSH36_01943: ABC transporter ATP-binding protein [K18893]
* LentiSH36_02095: ABC transporter ATP-binding protein [K11072; EC 7.6.2.11]
* potC1 (LentiSH36_02096): putative spermidine/putrescine transport system permease protein PotC [K11070]
* potH_2 (LentiSH36_02097): putrescine transport system permease protein PotH [K11071]
* potD (LentiSH36_02098): Spermidine/putrescine-binding periplasmic protein precursor [K11069]
* LentiSH36_02159: ABC-type multidrug transport system, ATPase and permease component [K11085; EC 7.5.2.6]
* LentiSH36_02308: ABC-type Fe3+ transport system, periplasmic component [K02012]
* LentiSH36_02319: high-affinity branched-chain amino acid transport ATP-binding protein [K01996]
* LentiSH36_02320: putative branched-chain amino acid transport system [K01999]
* LentiSH36_02321: high-affinity branched-chain amino acid transport permease protein [K01998]
* LentiSH36_02323: high-affinity branched-chain amino acid transport permease protein [K01997]
* LentiSH36_02324: high-affinity branched-chain amino acid transport ATP-binding protein [K01995]
* znuB (LentiSH36_02400): high-affinity zinc uptake system membrane protein ZnuB [K09816]
* znuC (LentiSH36_02401): zinc import ATP-binding protein ZnuC [K09817; EC 7.2.2.20]
* LentiSH36_02403: ABC-type Zn2+ transport system, periplasmic component/surface adhesin [K09815]
* LentiSH36_02444: oligopeptide/dipeptide ABC transporter, ATP-binding protein [K13896]
* LentiSH36_02445: ABC transporter permease protein [K13895]
* LentiSH36_02446: ABC transporter permease protein [K13894]
* LentiSH36_02447: ABC transporter extracellular solute-binding protein [K13893]
* mntD (LentiSH36_02575): manganese transport system membrane protein MntD [K11606]
* mntC (LentiSH36_02576): manganese transport system membrane protein MntC [K11605]
* LentiSH36_02577: ABC-type Mn/Zn transport system, ATPase component [K11607]
* mntA (LentiSH36_02578): manganese-binding lipoprotein MntA [K11604]
* LentiSH36_02602: ABC transporter, ATP-binding protein [K09689; EC 7.6.2.12]
* thiQ (LentiSH36_02618): thiamine import ATP-binding protein ThiQ [K02062; EC 7.6.2.15]
* thiP (LentiSH36_02619): thiamine transport system permease protein ThiP [K02063]
* thiB (LentiSH36_02620): thiamine-binding periplasmic protein ThiB [K02064]
* LentiSH36_02646: putative ABC transporter inner membrane component [K05773]
* LentiSH36_02647: ABC transporter ATP-binding protein [K06857; EC 7.3.2.6]
* LentiSH36_02648: ABC-type tungstate transport system, permease component [K05772]
* potF_2 (LentiSH36_02686): putrescine-binding periplasmic protein PotF [K11073]
* potG_2 (LentiSH36_02687): putrescine transport ATP-binding protein PotG [K11076; EC 7.6.2.16]
* potH_3 (LentiSH36_02688): putrescine transport system permease protein PotH [K11075]
* potI_2 (LentiSH36_02689): putrescine transport system permease protein PotI [K11074]
* hisP_2 (LentiSH36_02821): histidine transport ATP-binding protein HisP [K10021; EC 7.4.2.1]
* LentiSH36_02844: putative receptor family ligand-binding protein [K01999]
* LentiSH36_02845: amino acid/amide ABC transporter membrane protein 1, HAAT family [K01997]
* LentiSH36_02846: ABC-type branched-chain amino acid transport system, permease component [K01998]
* LentiSH36_02847: branched-chain amino acid transport system ATP-binding protein [K01995]
* livF (LentiSH36_02848): high-affinity branched-chain amino acid transport ATP-binding protein LivF [K01996]
* lptB (LentiSH36_02860): lipopolysaccharide export system ATP-binding protein LptB [K06861; EC 7.5.2.5]
* LentiSH36_02876: phosphate ABC transporter substrate-binding protein, PhoT family [K02040]

## Compounds on the reference map, across all species
Orthophosphate; L-Glutamate; D-Glucose; Heme; Manganese; Glycine; Zinc cation; L-Alanine; L-Lysine; L-Aspartate; Glutathione; Sulfate; L-Arginine; L-Glutamine; L-Serine; Copper; L-Ornithine; L-Phenylalanine; Urea; Nitrite; Sucrose; sn-Glycerol 3-phosphate; D-Fructose; Oligopeptide; Dipeptide; Choline; Glycerol; Biotin; D-Ribose; L-Leucine; Putrescine; L-Histidine; myo-Inositol; N-Acetyl-D-glucosamine; L-Proline; L-Amino acid; D-Mannose; Cobalt ion; D-Xylose; L-Valine; Cellobiose; L-Threonine; Maltose; Adenosine; Lactose; Nitrate; Taurine; Riboflavin; L-Arabinose; HCO3-; Nickel; Inosine; Uridine; Spermidine; Thiosulfate; Deoxyguanosine; D-Galacturonate; Lipopolysaccharide; Thiamine; Xylitol; Guanosine; Mannitol; L-Isoleucine; 5-Aminolevulinate; Pectate; Cytidine; Carnitine; L-Cystine; Raffinose; Erythritol; Deoxyuridine; Deoxyadenosine; Betaine; D-Sorbitol; D-Methionine; Phospholipid; Deoxycytidine; Choline sulfate; Cyclomaltodextrin; alpha,alpha-Trehalose; Orthophosphoric monoester; Hydroxyproline; Inositol 1-phosphate; 4-Trimethylammoniobutanoate; 4-Amino-5-hydroxymethyl-2-methylpyrimidine; Sodium cation; Cyanate; D-Allose; Phthalate; Xylobiose; Bacitracin; Chitobiose; Nopaline; D-Rhamnose; Xanthosine; Lipoprotein; Maltotriose; Maltodextrin; Oleandomycin; Isomaltotriose; Digalacturonate; 2-Aminoethylphosphonate; Galactose oligosaccharide; Methyl beta-D-galactoside; (E)-4-(Trimethylammonio)but-2-enoate; Octopine; Ciprofloxacin; Melibiose; Deoxyinosine; Vitamin B12; Fe(III)hydroxamate; Fe(III)dicitrate; Fe-enterobactin; Molybdate; Norfloxacin; Capsular polysaccharide; Lipo-oligosaccharide; Teichoic acid; Hemine; Sparfloxacin; Moxifloxacin; Polymyxin B; Colistin sulfate; Fe2+; Fe3+; Alkanesulfonate; Coelichelin; AI-2; Mannopine; Nickel(2+); N-Formyl-4-amino-5-aminomethyl-2-methylpyrimidine; alpha-1,5-L-Arabinobiose; alpha-1,5-L-Arabinotriose; alpha-1,5-L-Arabinotetraose; Aldotetraouronic acid; Tungstate; D-Galactofuranose; S-Methyl-L-cysteine; Maltotetraose
